Organism: Capsicum annuum
Source: MapMan bin assignment (PLAZA 5.0)

Genes assigned to this bin (2):
- CAN.G339.36
- CAN.G339.37

MapMan bin: Cellular respiration > oxidative phosphorylation > cytochrome c reductase complex > component QCR6
Identifier: 2.4.3.5
Parent bin: Cellular respiration > oxidative phosphorylation > cytochrome c reductase complex
